Gut microbiome atlas model msp_1137: Methane metabolism
Organism: unclassified Blautia (metagenomic species pangenome msp_1137)
8 reactions.
The model file names no subsystems; reactions are grouped by the subsystem or pathway that their identifiers have in BiGG, VMH, KEGG or MetaCyc, so a group may be only a fragment of its pathway.

reaction | equation | compartment | EC | gene rule | PMID
ATP:D-fructose-6-phosphate 1-phosphotransferase | ATP + D-fructose-6-phosphate -> ADP + D-fructose-1,6-bisphosphate | cytosol | 2.7.1.11 | - | -
D-Fructose-1,6-bisphosphate D-glyceraldehyde-3-phosphate-lyase | D-fructose-1,6-bisphosphate <-> Glycerone-phosphate + Glyceraldehyde3-phosphate | cytosol | 4.1.2.13 | - | -
Hydrogen:(acceptor) oxidoreductase | Coenzyme F420 + H2 -> Reduced coenzyme F420 | cytosol | 1.12.98.1 | - | -
carbon-monoxide,water:ferredoxin oxidoreductase | H2O + CO + Oxidizedferredoxin <-> CO2 + 3 H+ + Reducedferredoxin | cytosol | 1.2.7.4 | - | -
rxn07849 | H2O + Formylmethanofuran <-> Formate + Methanofuran | cytosol | 1.2.99.5 | - | -
Formate:NADP+ oxidoreductase | NADP + Formate -> NADPH + CO2 | cytosol | 1.2.1.43 | - | -
rxn11858 | H2O + Acetyl-CoA + 2-Oxoadipate -> CoA + H+ + (R)-(homo)2citrate | cytosol | 4.1.3.- | - | -
rxn11859 | H2O + Acetyl-CoA + 2-Oxopimelate -> CoA + H+ + (R)-(homo)3citrate | cytosol | 4.1.3.- | - | -